(R)-pantothenate biosynthesis in Zavarzinia aquatilis

Class: Cofactor biosynthesis. Proteins placed by automatic annotation (unreviewed entries).

Sub-pathway: (R)-pantoate from 3-methyl-2-oxobutanoate
Step 1 of 2: 3-methyl-2-oxobutanoate hydroxymethyltransferase (EC 2.1.2.11). Genes: panB (DKG74_03680, A0A317EF17)
  (6R)-5,10-methylene-5,6,7,8-tetrahydrofolate + 3-methyl-2-oxobutanoate + H2O = 2-dehydropantoate + (6S)-5,6,7,8-tetrahydrofolate [RHEA:11824]
Step 2 of 2: 2-dehydropantoate 2-reductase (EC 1.1.1.169). Genes: DKG74_19100 (A0A317DVY2), DKG74_02380 (A0A317EGD7)
  (R)-pantoate + NADP(+) = 2-dehydropantoate + NADPH + H(+) [RHEA:16233]

Sub-pathway: beta-alanine from L-aspartate
Step 1 of 1: aspartate 1-decarboxylase (EC 4.1.1.11). Genes: panD (DKG74_12370, A0A317E8X0)
  L-aspartate + H(+) = beta-alanine + CO2 [RHEA:19497]

Sub-pathway: (R)-pantothenate from (R)-pantoate and beta-alanine
Step 1 of 1: pantoate--beta-alanine ligase (AMP-forming) (EC 6.3.2.1). Genes: panC (DKG74_18730, A0A317DVM7)
  (R)-pantoate + beta-alanine + ATP = (R)-pantothenate + AMP + diphosphate + H(+) [RHEA:10912]
